Dimethylallyl diphosphate biosynthesis in Spiroplasma sabaudiense Ar-1343

Class: Isoprenoid biosynthesis. Proteins placed by automatic annotation (unreviewed entries).

Sub-pathway: dimethylallyl diphosphate from (2E)-4-hydroxy-3-methylbutenyl diphosphate
Step 1 of 1: 4-hydroxy-3-methylbut-2-enyl diphosphate reductase (EC 1.17.7.4). Genes: ispH (SSABA_v1c03260, W6A9P8)
  isopentenyl diphosphate + 2 oxidized [2Fe-2S]-[ferredoxin] + H2O = (2E)-4-hydroxy-3-methylbut-2-enyl diphosphate + 2 reduced [2Fe-2S]-[ferredoxin] + 2 H(+) [RHEA:24488]
  dimethylallyl diphosphate + 2 oxidized [2Fe-2S]-[ferredoxin] + H2O = (2E)-4-hydroxy-3-methylbut-2-enyl diphosphate + 2 reduced [2Fe-2S]-[ferredoxin] + 2 H(+) [RHEA:24825]
